UMP biosynthesis via salvage pathway in Paraburkholderia phenazinium

Class: Pyrimidine metabolism. Proteins placed by automatic annotation (unreviewed entries).

Sub-pathway: UMP from uracil
Step 1 of 1: uracil phosphoribosyltransferase (EC 2.4.2.9). Genes: upp (SAMN05444165_6900, A0A1N6LEQ3)
  UMP + diphosphate = 5-phospho-alpha-D-ribose 1-diphosphate + uracil [RHEA:13017]
